Organism: Populus trichocarpa

Inferred computationally, by protein orthology, from the curated rice pathway; names of forms and residue numbers follow that pathway's proteins.

Steps in order:

Step 1. GA12+O2+alpha-ketoglutarate->GA15+CO2+succinate
Equation: GA12 + O2 + 2OG => GA15 + CO2 + SUCCA
Compartment: cytosol
Where:
  GA12 = gibberellin A12
  2OG = 2-oxoglutarate(2-)
  GA15 = gibberellin A15 (diacid form)
  SUCCA = succinate(2-)
Followed by: step 2

Step 2. GA15+alpha-ketoglutarate+O2->GA24+succinate+CO2+H2O
Equation: GA15 + 2OG + O2 => GA24 + SUCCA + CO2 + H2O
Compartment: cytosol
Catalyst: gibberellin 20-oxidase, 2-oxoglutarate-dependent dioxygenase activity (EC 1.14.11)
Where:
  GA24 = gibberellin A24
  gibberellin 20-oxidase = any of Homologues of gibberellin 2-beta-dioxygenase 7 (LOC_OS07G01340.1), Homologues of oxidoreductase (LOC_OS01G09300.1)
  Homologues of gibberellin 2-beta-dioxygenase 7 (LOC_OS07G01340.1) = any of LOC7479098, LOC18095907, LOC7454413, LOC18103428, LOC7485437
  Homologues of oxidoreductase (LOC_OS01G09300.1) = any of LOC7461560, LOC7488938
Followed by: step 4, step 3

Step 3. GA24+O2+alpha-ketoglutarate->GA9+CO2+succinate
Equation: GA24 + O2 + 2OG => GA9 + CO2 + SUCCA
Compartment: cytosol
Where:
  GA9 = gibberellin A9

Step 4. GA24+O2+alpha-ketoglutarate->GA25+CO2+succinate
Equation: GA24 + O2 + 2OG => GA25 + CO2 + SUCCA
Compartment: cytosol
Where:
  GA25 = gibberellin A25

Genes (7): LOC18095907, LOC18103428, LOC7454413, LOC7461560, LOC7479098, LOC7485437, LOC7488938

Name of the pathway: Gibberellin biosynthesis I (non C-3, non C-13 hydroxylation)
Plant Reactome R-PTI-1119625; GO: gibberellin biosynthetic process (GO:0009686)

Parent pathway: Hormone signaling, transport, and metabolism